A KEGG organism pathway
Organism: Mobiluncus curtisii (Prokaryotes > Bacteria > Actinomycetota > Mobiluncus)
Derived from the reference map by orthology, which does not show that the pathway is active here.

[Genes]
  HMPREF0573_10829: N-acetylmuramoyl-L-alanine amidase [K01448; EC 3.5.1.28]
  cypB (HMPREF0573_10662): peptidyl-prolyl cis-trans isomerase B [K03767; EC 5.2.1.8]

This pathway is Cationic antimicrobial peptide (CAMP) resistance - Mobiluncus curtisii.
KEGG pathway mcu01503
Class: Human Diseases > Drug resistance: antimicrobial
